A KEGG organism pathway
Organism: Nocardioides marmotae (Prokaryotes > Bacteria > Actinomycetota > Nocardioides)
Projected from a reference pathway through KEGG orthologs, so not all of it need apply to this organism.
Only part of this genome's gene assignments is listed here.

## Reaction sequence 1 (genes listed for only part of it)
Step 1: D-Glucose 1-phosphate => dTDP-glucose. dTTP + D-Glucose 1-phosphate <=> Diphosphate + dTDP-glucose (R02328, EC 2.7.7.24). Catalysed by glucose-1-phosphate thymidylyltransferase: rfbA (HPC71_18325).
Step 2: dTDP-glucose => dTDP-4-oxo-6-deoxy-D-glucose. dTDP-glucose <=> dTDP-4-oxo-6-deoxy-D-glucose + H2O (R06513, EC 4.2.1.46). Catalysed by dTDP-glucose 4,6-dehydratase: rfbB (HPC71_18330).
Step 3: dTDP-4-oxo-6-deoxy-D-glucose => dTDP-4-dehydro-beta-L-rhamnose. Reaction R06514.
Step 4: dTDP-4-dehydro-beta-L-rhamnose => dTDP-L-rhamnose. Reaction R02777.

## Further reactions
  UDP-glucose => UDP-glucuronate. UDP-glucose + H2O + 2 NAD+ <=> UDP-glucuronate + 2 NADH + 2 H+ (R00286, EC 1.1.1.22). Catalysed by UDPglucose 6-dehydrogenase: HPC71_18395.
  GDP-mannose => GDP-4-dehydro-6-deoxy-D-mannose. GDP-mannose <=> GDP-4-dehydro-6-deoxy-D-mannose + H2O (R00888, EC 4.2.1.47). Catalysed by GDPmannose 4,6-dehydratase: HPC71_18475.
  D-Mannose 1-phosphate <=> GDP-mannose. GTP + D-Mannose 1-phosphate <=> Diphosphate + GDP-mannose (R00885, EC 2.7.7.13). Catalysed by mannose-1-phosphate guanylyltransferase: HPC71_16200.
  D-Glucose 1-phosphate <=> UDP-glucose. UTP + D-Glucose 1-phosphate <=> Diphosphate + UDP-glucose (R00289, EC 2.7.7.9). Catalysed by UTP--glucose-1-phosphate uridylyltransferase: HPC71_03165.
  N-Acetyl-alpha-D-glucosamine 1-phosphate => UDP-N-acetyl-alpha-D-glucosamine. UTP + N-Acetyl-alpha-D-glucosamine 1-phosphate <=> Diphosphate + UDP-N-acetyl-alpha-D-glucosamine (R00416, EC 2.7.7.23). Catalysed by bifunctional UDP-N-acetylglucosamine pyrophosphorylase / glucosamine-1-phosphate N-acetyltransferase: glmU (HPC71_04335).

Name of this pathway: O-Antigen nucleotide sugar biosynthesis - Nocardioides marmotae
KEGG pathway nmar00541
Class: Metabolism > Glycan biosynthesis and metabolism

## Modules complete in this genome
  dTDP-L-Rha biosynthesis, Glc-1P => dTDP-L-Rha (M00793)
  GDP-D-Rha biosynthesis, GDP-Man => GDP-D-Rha (M01018)
